Glyoxylate Metabolism in Aquimarina amphilecti DSM 25232
Subsystem of EMBL GEMs Aquimarina amphilecti DSM 25232, a genome-scale metabolic model of Aquimarina amphilecti DSM 25232. It holds 3 reactions and 3 genes.
The model file names no subsystems; reactions are grouped by the subsystem or pathway that their identifiers have in BiGG, VMH, KEGG or MetaCyc, so a group may be only a fragment of its pathway.

1. Glycerate kinase, EC 2.7.1.31
   ATP + (R)-Glycerate -> 3-Phospho-D-glycerate + ADP + H+  (cytosol)
   Genes: WP_091410028.1

2. Glycolate dehydrogenase (NAD), EC 1.1.1.79
   Glyoxylate + H+ + NADH -> Glycolate + NAD+  (cytosol)
   Genes: WP_091409159.1 or WP_091409649.1

3. Glycolate dehydrogenase (NADP), EC 1.1.1.79
   Glyoxylate + H+ + NADPH -> Glycolate + NADP+  (cytosol)
   Genes: WP_091409159.1